Molybdopterin biosynthesis in Enterococcus termitis

Class: Cofactor biosynthesis. Proteins placed by automatic annotation (unreviewed entries).

Member: molybdopterin molybdotransferase (EC 2.10.1.1). Genes: BCR25_06230 (A0A1E5GK39), BCR25_06205 (A0A1E5GK73)
  adenylyl-molybdopterin + molybdate = Mo-molybdopterin + AMP + H(+) [RHEA:35047]
Member: GTP 3',8-cyclase (EC 4.1.99.22). Genes: moaA (BCR25_06215, A0A1E5GKB7)
  GTP + AH2 + S-adenosyl-L-methionine = (8S)-3',8-cyclo-7,8-dihydroguanosine 5'-triphosphate + 5'-deoxyadenosine + L-methionine + A + H(+) [RHEA:49576]
Member: cyclic pyranopterin monophosphate synthase (EC 4.6.1.17). Genes: moaC (BCR25_06210, A0A1E5GLI0)
  (8S)-3',8-cyclo-7,8-dihydroguanosine 5'-triphosphate = cyclic pyranopterin phosphate + diphosphate [RHEA:49580]
Other members. Genes: BCR25_06225 (A0A1E5GK31)
